A KEGG organism pathway
Organism: Salinirubellus salinus (Prokaryotes > Archaea > Methanobacteriota > Salinirubellus)
Derived from the reference map by orthology, which does not show that the pathway is active here.

Reactions:
Phosphatidylserine => Phosphatidylethanolamine. Phosphatidylserine <=> Phosphatidylethanolamine + CO2 (R02055, EC 4.1.1.65). Catalysed by phosphatidylserine decarboxylase: N0B31_12740.
sn-Glycero-3-phosphocholine => sn-Glycerol 3-phosphate + Choline. sn-Glycero-3-phosphocholine + H2O <=> Choline + sn-Glycerol 3-phosphate (R01030, EC 3.1.4.46). Catalysed by glycerophosphoryl diester phosphodiesterase: N0B31_16280.
Glycerone phosphate => sn-Glycerol 1-phosphate. sn-Glycerol 1-phosphate + NAD+ <=> Glycerone phosphate + NADH + H+ (R05679, EC 1.1.1.261). Catalysed by glycerol-1-phosphate dehydrogenase [NAD(P)+]: N0B31_00415.
sn-Glycerol 1-phosphate => 3-(O-Geranylgeranyl)-sn-glycerol 1-phosphate. Geranylgeranyl diphosphate + sn-Glycerol 1-phosphate <=> Diphosphate + 3-(O-Geranylgeranyl)-sn-glycerol 1-phosphate (R04158, EC 2.5.1.41). Catalysed by phosphoglycerol geranylgeranyltransferase: N0B31_03390.
2,3-Bis-(O-geranylgeranyl)-sn-glycerol 1-phosphate => CDP-2,3-bis-(O-geranylgeranyl)-sn-glycerol. CTP + 2,3-Bis-(O-geranylgeranyl)-sn-glycerol 1-phosphate <=> Diphosphate + CDP-2,3-bis-(O-geranylgeranyl)-sn-glycerol (R08966, EC 2.7.7.67). Catalysed by CDP-2,3-bis-(O-geranylgeranyl)-sn-glycerol synthase: N0B31_18800, N0B31_20835.
CDP-2,3-bis-(O-geranylgeranyl)-sn-glycerol => 2,3-Bis-(O-geranylgeranyl)-sn-glycero-1-phospho-L-serine. CDP-2,3-bis-(O-geranylgeranyl)-sn-glycerol + L-Serine <=> CMP + 2,3-Bis-(O-geranylgeranyl)-sn-glycero-1-phospho-L-serine (R10255, EC 2.7.8.38). Catalysed by archaetidylserine synthase: N0B31_02875.
2,3-Bis-(O-geranylgeranyl)-sn-glycerol 1-phosphate => 2,3-Bis-(O-phytanyl)-sn-glycerol 1-phosphate. 2,3-Bis-(O-phytanyl)-sn-glycerol 1-phosphate + 8 NAD+ <=> 2,3-Bis-(O-geranylgeranyl)-sn-glycerol 1-phosphate + 8 NADH + 8 H+ (R10325, EC 1.3.1.101). Catalysed by digeranylgeranylglycerophospholipid reductase: N0B31_03370.
2,3-Bis-(O-geranylgeranyl)-sn-glycerol 1-phosphate => 2,3-Bis-(O-phytanyl)-sn-glycerol 1-phosphate. 2,3-Bis-(O-phytanyl)-sn-glycerol 1-phosphate + 8 NADP+ <=> 2,3-Bis-(O-geranylgeranyl)-sn-glycerol 1-phosphate + 8 NADPH + 8 H+ (R10326, EC 1.3.1.101). Catalysed by digeranylgeranylglycerophospholipid reductase: N0B31_03370.
2,3-Bis-(O-geranylgeranyl)-sn-glycerol 1-phosphate => 2,3-Bis-(O-phytanyl)-sn-glycerol 1-phosphate. 2,3-Bis-(O-phytanyl)-sn-glycerol 1-phosphate + Acceptor <=> 2,3-Bis-(O-geranylgeranyl)-sn-glycerol 1-phosphate + Reduced acceptor (R10331, EC 1.3.7.11). Catalysed by digeranylgeranylglycerophospholipid reductase: N0B31_03370.
Glycerone phosphate => sn-Glycerol 1-phosphate. sn-Glycerol 1-phosphate + NADP+ <=> Glycerone phosphate + NADPH + H+ (R05680, EC 1.1.1.261). Catalysed by glycerol-1-phosphate dehydrogenase [NAD(P)+]: N0B31_00415.
sn-Glycerol 3-phosphate <=> Glycerone phosphate. sn-Glycerol 3-phosphate + FAD <=> Glycerone phosphate + FADH2 (R00848, EC 1.1.5.3). Catalysed by glycerol-3-phosphate dehydrogenase: N0B31_08705.
sn-Glycero-3-phosphoethanolamine => Ethanolamine + sn-Glycerol 3-phosphate. sn-Glycero-3-phosphoethanolamine + H2O <=> Ethanolamine + sn-Glycerol 3-phosphate (R01470, EC 3.1.4.46). Catalysed by glycerophosphoryl diester phosphodiesterase: N0B31_16280.
CDP-diacylglycerol => Phosphatidylglycerophosphate. CDP-diacylglycerol + sn-Glycerol 3-phosphate <=> CMP + Phosphatidylglycerophosphate (R01801, EC 2.7.8.5). Catalysed by CDP-diacylglycerol---glycerol-3-phosphate 3-phosphatidyltransferase: N0B31_14965.

Name of this pathway: Glycerophospholipid metabolism - Salinirubellus salinus
KEGG pathway ssai00564
Class: Metabolism > Lipid metabolism
